Organism: Flavobacterium aquicola. Proteins placed by automatic annotation (unreviewed entries).

Sub-pathway: acetyl-CoA from acetate
Step 1 of 2: acetate kinase (EC 2.7.2.1). Genes: ackA (C8P67_104349, A0A3E0ENB1)
  acetate + ATP = acetyl phosphate + ADP [RHEA:11352]
Step 2 of 2: phosphate acetyltransferase (EC 2.3.1.8). Genes: C8P67_104350 (A0A3E0ENF7)
  acetyl-CoA + phosphate = acetyl phosphate + CoA [RHEA:19521]

Pathway: acetyl-CoA biosynthesis (metabolic intermediate biosynthesis) in Flavobacterium aquicola.
